2-deoxy-D-ribose 1-phosphate degradation in Tetraodon nigroviridis

Class: Carbohydrate degradation. Proteins placed by automatic annotation (unreviewed entries).

Sub-pathway: D-glyceraldehyde 3-phosphate and acetaldehyde from 2-deoxy-alpha-D-ribose 1-phosphate
Step 2 of 2: deoxyribose-phosphate aldolase (EC 4.1.2.4). Genes: ENSTNIG00000007228.1 (H3CP47)
  2-deoxy-D-ribose 5-phosphate = D-glyceraldehyde 3-phosphate + acetaldehyde [RHEA:12821]
